Clusters of the STRING functional association network
Organism: Capsicum annuum

Mixed, incl. BURP domain-containing protein, and P21-Rho-binding domain: T459_31811, T459_12407, T459_33837, T459_28918, T459_25191, T459_21850, T459_20721, T459_14241, T459_11057, T459_11375, T459_07487
Mixed, incl. P21-Rho-binding domain, and BURP domain-containing protein: T459_31811, T459_12407, T459_25191, T459_20721, T459_14241, T459_11375
Domain of unknown function DUF4217, and DEAD/DEAH box helicase domain: T459_07222, T459_19640, T459_31667, T459_18800, T459_05019
F-box associated domain, type 1, and Calcium-dependent cysteine-type endopeptidase activity: T459_19789, T459_34505, T459_34674, T459_34297, T459_17375, T459_07245
Mostly uncharacterized, incl. Protein APEM9, and Reticulon-like protein B17/18/21: T459_23751, T459_28221, T459_27884, T459_34671, T459_15092, T459_20210, T459_34673, T459_32511, T459_25645, T459_22545, T459_21242, T459_21443, T459_16689, T459_17052, T459_14145, T459_14177, T459_10535, T459_01943, T459_02468, T459_03701
Mostly uncharacterized, incl. Reticulon-like protein B17/18/21, and Clathrin-coated vesicle cargo loading: T459_27884, T459_15092, T459_20210, T459_25645, T459_22545, T459_21242, T459_17052, T459_14145, T459_14177, T459_10535, T459_02468
Mixed, incl. Clathrin-coated vesicle cargo loading, and Histone demethylase JHDM2-like: T459_25645, T459_21242, T459_17052, T459_10535, T459_02468
Mixed, incl. Protein APEM9, and Cellulose synthase: T459_23751, T459_28221, T459_34671, T459_34673, T459_01943, T459_03701
Histone demethylase JHDM2-like, and Domain in Tre-2, BUB2p, and Cdc16p. Probable Rab-GAPs.: T459_35047, T459_14394, T459_07534, T459_08787, T459_09612
PAM68-like, and Histone demethylase JHDM2-like: T459_28719, T459_24255, T459_07536, T459_09480, T459_05922
Mixed, incl. NAD(P)H oxidase H2O2-forming activity, and Nucleotide-sugar transporter: T459_29488, T459_09002, T459_07250, T459_23231, T459_23230, T459_30975, T459_16869, T459_18211, T459_18210, T459_12236, T459_12273
Nucleotide-sugar transporter, and Probable RNA and SrmB- binding site of polymerase A: T459_29488, T459_07250, T459_23231, T459_23230, T459_30975
NAD(P)H oxidase H2O2-forming activity, and DnaJ C terminal domain: T459_09002, T459_16869, T459_18211, T459_18210, T459_12273
Mostly uncharacterized, incl. Plant calmodulin-binding domain, and Cortical microtubule: T459_33612, T459_24107, T459_10299, T459_09513, T459_00976, T459_15858, T459_18288, T459_21299, T459_19356, T459_35169, T459_34542, T459_32337, T459_32264, T459_29118, T459_29555, T459_26681, T459_26806, T459_26897, T459_24866, T459_26577, T459_26605, T459_23671, T459_24252, T459_15739, T459_15780, T459_15784, T459_15859, T459_15861, T459_18305, T459_14998, T459_12612, T459_12580, T459_07646, T459_09676, T459_05338, T459_05813, T459_06451, T459_06720, T459_03220, T459_04046, T459_04062
Mostly uncharacterized, incl. Plant calmodulin-binding domain, and PB1 domain: T459_33612, T459_24107, T459_10299, T459_09513, T459_00976, T459_18288, T459_21299, T459_19356, T459_35169, T459_34542, T459_32337, T459_32264, T459_29118, T459_29555, T459_26681, T459_26806, T459_26897, T459_24866, T459_26577, T459_26605, T459_24252, T459_15739, T459_15780, T459_15784, T459_15861, T459_18305, T459_14998, T459_12612, T459_12580, T459_09676, T459_05338, T459_05813, T459_06451, T459_03220, T459_04046, T459_04062
Mostly uncharacterized, incl. Plant calmodulin-binding domain, and Protein BREAKING OF ASYMMETRY IN THE STOMATAL LINEAGE: T459_24107, T459_10299, T459_09513, T459_00976, T459_21299, T459_19356, T459_32337, T459_32264, T459_29118, T459_29555, T459_26681, T459_26806, T459_26897, T459_24866, T459_24252, T459_15739, T459_15780, T459_15784, T459_14998, T459_12612, T459_12580, T459_05338, T459_03220, T459_04062
Mostly uncharacterized, incl. Protein BREAKING OF ASYMMETRY IN THE STOMATAL LINEAGE, and Plant calmodulin-binding domain: T459_10299, T459_09513, T459_00976, T459_21299, T459_19356, T459_32337, T459_32264, T459_29555, T459_26681, T459_26806, T459_24866, T459_24252, T459_15780, T459_15784, T459_14998, T459_12612, T459_12580, T459_05338, T459_04062
Mostly uncharacterized, incl. Protein BREAKING OF ASYMMETRY IN THE STOMATAL LINEAGE, and Membrane-associated kinase regulator 2/5: T459_10299, T459_09513, T459_00976, T459_29555, T459_26681, T459_26806, T459_24866, T459_15780, T459_15784, T459_14998, T459_12612, T459_05338
Mixed, incl. Protein BREAKING OF ASYMMETRY IN THE STOMATAL LINEAGE, and Membrane-associated kinase regulator 2/5: T459_10299, T459_09513, T459_00976, T459_26681, T459_24866, T459_15780
Manganese ion binding: T459_24107, T459_29118, T459_26897, T459_15739, T459_03220
Mixed, incl. PB1 domain, and Protein OCTOPUS-like: T459_33612, T459_18288, T459_35169, T459_34542, T459_26577, T459_26605, T459_18305, T459_05813, T459_06451, T459_04046
Mixed, incl. PB1 domain, and Protein OCTOPUS-like: T459_26577, T459_26605, T459_18305, T459_05813, T459_06451
Mixed, incl. Trihelix transcription factor ASIL1/2-like, and Cortical microtubule: T459_33612, T459_18288, T459_35169, T459_34542, T459_04046
Mostly uncharacterized, incl. Protein enhanced disease resistance 4-like, and Myosin-binding protein: T459_34782, T459_07028, T459_32626, T459_09230, T459_12069, T459_11519, T459_34616, T459_32634, T459_31674, T459_29899, T459_30385, T459_27345, T459_27489, T459_27867, T459_28008, T459_28504, T459_21960, T459_19685, T459_20942, T459_16518, T459_17639, T459_11632, T459_12806, T459_08873, T459_08870, T459_09292, MRP1, T459_05171, T459_07036, T459_00165
Mostly uncharacterized, incl. Myosin-binding protein, and Plant calmodulin-binding domain: T459_07028, T459_32626, T459_12069, T459_11519, T459_34616, T459_32634, T459_31674, T459_27345, T459_27489, T459_28008, T459_28504, T459_21960, T459_19685, T459_20942, T459_16518, T459_11632, T459_12806, T459_08873, T459_08870, T459_09292, MRP1, T459_05171, T459_07036
Mostly uncharacterized, incl. Plant calmodulin-binding domain, and Protein N-terminus binding: T459_07028, T459_12069, T459_11519, T459_32634, T459_31674, T459_27345, T459_27489, T459_28504, T459_19685, T459_16518, T459_11632, T459_12806, T459_08870, T459_09292, MRP1, T459_05171, T459_07036
Mixed, incl. Protein of unknown function DUF863, plant, and Myosin-binding protein: T459_07028, T459_27489, T459_11632, T459_12806, T459_08870
Mixed, incl. Protein N-terminus binding, and Response to calcium ion: T459_11519, T459_28504, T459_16518, T459_09292, MRP1
Mixed, incl. GBF-interacting protein 1, and Protein enhanced disease resistance 4-like: T459_34616, T459_28008, T459_21960, T459_20942, T459_08873
Mixed, incl. Preribosome, small subunit precursor, and rRNA (guanine-N7)-methylation: T459_25491, T459_13331, T459_11950, T459_00324, T459_13479, T459_17877, T459_16912, T459_21619, T459_22123, T459_19631, T459_17909, T459_13670, T459_14373, T459_15497, T459_13329, T459_03382, T459_03892
Mixed, incl. UDP-N-acetylglucosamine diphosphorylase activity, and U1-like zinc finger: T459_34782, T459_29899, T459_30385, T459_27867, T459_17639
Mixed, incl. Protein of unknown function DUF1639, and F-box associated: T459_34247, T459_33310, T459_31303, T459_26735, T459_26958, T459_25328, T459_20125, T459_15794, T459_12272, T459_00121
Mixed, incl. Protein of unknown function DUF1639, and F-box associated: T459_26735, T459_26958, T459_25328, T459_15794, T459_12272
Mostly uncharacterized, incl. Histone demethylase JHDM2-like, and Coilin: T459_09731, T459_21670, T459_22912, T459_26260, T459_01488, T459_01659, T459_09632, T459_20437, T459_33311, T459_24871, T459_22155, T459_15695, T459_15878, T459_15919, T459_15923, T459_14958, T459_07727, T459_07770, T459_08915, T459_04618, T459_04741, T459_04940, T459_05162, T459_06367, T459_00179, T459_01620, T459_01957
Mostly uncharacterized, incl. Histone demethylase JHDM2-like, and Coilin: T459_09731, T459_21670, T459_26260, T459_01659, T459_09632, T459_20437, T459_24871, T459_22155, T459_15695, T459_15878, T459_15919, T459_14958, T459_07770, T459_08915, T459_04618, T459_04741, T459_04940, T459_05162, T459_01620, T459_01957
rRNA (guanine-N7)-methylation, and Preribosome, small subunit precursor: T459_25491, T459_13331, T459_11950, T459_00324, T459_13479, T459_17877, T459_17909, T459_13670, T459_14373, T459_13329, T459_03382, T459_03892
Mostly uncharacterized, incl. Coilin, and Protein-membrane adaptor activity: T459_09731, T459_21670, T459_26260, T459_01659, T459_09632, T459_24871, T459_15695, T459_15878, T459_15919, T459_07770, T459_04618, T459_04741, T459_04940, T459_05162, T459_01957
Mixed, incl. Coilin, and Protein-membrane adaptor activity: T459_09731, T459_21670, T459_26260, T459_01659, T459_15695, T459_15919, T459_04618, T459_04741, T459_04940, T459_05162
Mixed, incl. Coilin, and Protein-membrane adaptor activity: T459_09731, T459_21670, T459_26260, T459_15695, T459_04741
Histone demethylase JHDM2-like, and Disease resistance protein, plants: T459_09632, T459_24871, T459_15878, T459_07770, T459_01957
